Protein homeostasis > ubiquitin-proteasome system > ubiquitin-fold protein deconjugation > RUB deconjugation > COP9 signalosome complex > component CSN2
Phyllostachys edulis, MapMan bin assignment (PLAZA 5.0)

Identifier: 19.2.3.3.1.2
Parent bin: Protein homeostasis > ubiquitin-proteasome system > ubiquitin-fold protein deconjugation > RUB deconjugation > COP9 signalosome complex

Genes assigned to this bin (2):
- PH02Gene16029
- PH02Gene38056
